Organism: Fragaria vesca
Source: MapMan bin assignment (PLAZA 5.0)

TAD2-TAD3 tRNA deaminase complex (3):
FvH4_2g00270, FvH4_4g07280, FvH4_5g15360

MapMan bin: RNA processing > RNA modification > adenosine deamination
Identifier: 16.5.1
Parent bin: RNA processing > RNA modification
Child terms with annotated genes: RNA processing > RNA modification > adenosine deamination > TAD2-TAD3 tRNA adenosine deaminase complex (3)
